Phytohormone action > abscisic acid > perception and signalling > signal transducer (RHA2)
Durio zibethinus, MapMan bin assignment (PLAZA 5.0)

Identifier: 11.1.2.3
Parent bin: Phytohormone action > abscisic acid > perception and signalling

Genes assigned to this bin (1):
- Duzib268G1554
